Organism: Andreesenia angusta. Proteins placed by automatic annotation (unreviewed entries).

Member: thymidylate synthase (FAD) (EC 2.1.1.148). Genes: thyX (EUAN_09630, A0A1S1V7M6)
  dUMP + (6R)-5,10-methylene-5,6,7,8-tetrahydrofolate + NADPH + H(+) = dTMP + (6S)-5,6,7,8-tetrahydrofolate + NADP(+) [RHEA:29043]

Pathway: dTTP biosynthesis (pyrimidine metabolism) in Andreesenia angusta.
